Oxidative Phosphorylation in Globicatella sulfidifaciens DSM 15739
Subsystem of EMBL GEMs Globicatella sulfidifaciens DSM 15739, a genome-scale metabolic model of Globicatella sulfidifaciens DSM 15739. It holds 9 reactions and 6 genes.
The model file names no subsystems; reactions are grouped by the subsystem or pathway that their identifiers have in BiGG, VMH, KEGG or MetaCyc, so a group may be only a fragment of its pathway.

reaction | equation | compartment | EC | gene rule | PMID
CA2abc: Calcium transport via ABC system | ATP [cytosol] + H2O [cytosol] + Calcium [extracellular space] → ADP [cytosol] + Calcium [cytosol] + H+ [cytosol] + Phosphate [cytosol] | several | 3.6.3.8 | WP_078756068.1 | -
CYTBO3_4pp: Cytochrome oxidase bo3 (ubiquinol-8: 4 protons) (periplasm) | 4 H+ [cytosol] + 0.5 O2 [cytosol] + Ubiquinol-8 [cytosol] → H2O [cytosol] + Ubiquinone-8 [cytosol] + 4 H+ [periplasm] | several | - | - | -
G3PD5: Glycerol-3-phosphate dehydrogenase (ubiquinone-8) | Glycerol 3-phosphate + Ubiquinone-8 → Dihydroxyacetone phosphate + Ubiquinol-8 | cytosol | - | WP_078756355.1 | -
G3PD6: Glycerol-3-phosphate dehydrogenase (menaquinone-8) | Glycerol 3-phosphate + Menaquinone 8 → Dihydroxyacetone phosphate + Menaquinol 8 | cytosol | - | WP_078756355.1 | -
POX: Pyruvate oxidase | H2O + Pyruvate + Ubiquinone-8 → Acetate + CO2 + Ubiquinol-8 | cytosol | - | WP_078756345.1 | -
TETDHpp3: Tetrathionate Dehydrogenase ubiquinone 8  periplasm | Ubiquinol-8 [cytosol] + Tetrathionate [periplasm] → Ubiquinone-8 [cytosol] + 2 H+ [periplasm] + 2 Thiosulfate [periplasm] | several | - | - | -
TSULDHpp2: Thiosulfate Dehydrogenase Demethylmenaquinol 8  periplasm | 2-Demethylmenaquinol 8 [cytosol] + 2 H+ [periplasm] + Thiosulfate [periplasm] → 2-Demethylmenaquinone 8 [cytosol] + 2 H+ [cytosol] + Hydrogen sulfide [periplasm] + Sulfite [periplasm] | several | - | - | -
G3PD7: Glycerol-3-phosphate dehydrogenase (demethylmenaquinone-8) | 2-Demethylmenaquinone 8 + Glycerol 3-phosphate → 2-Demethylmenaquinol 8 + Dihydroxyacetone phosphate | cytosol | 1.1.99.5 | WP_078756355.1 | -
TRDR: Thioredoxin reductase (NADPH) | H+ + NADPH + Oxidized thioredoxin → NADP+ + Reduced thioredoxin | cytosol | 1.8.1.9 | WP_078755251.1 or WP_078756539.1 or WP_078756555.1 | -

Genes: WP_078756068.1, WP_078756355.1, WP_078756345.1, WP_078755251.1, WP_078756539.1, WP_078756555.1